Pathway: Biosynthesis of various plant secondary metabolites - Paraneptunicella aestuarii
KEGG pathway paew00999
Organism: Paraneptunicella aestuarii (Prokaryotes > Bacteria > other Gammaproteobacteria > Paraneptunicella)
The steps and any description are KEGG's general ones. This genome's genes are matched to them by orthology.
Class: Metabolism > Biosynthesis of other secondary metabolites

## Reactions
* L-Methionine => S-Adenosyl-L-methionine. Orthophosphate + Diphosphate + S-Adenosyl-L-methionine <=> ATP + L-Methionine + H2O (R00177, EC 2.5.1.6). Catalysed by S-adenosylmethionine synthetase: metK (KIH87_05565).
* cis-beta-D-Glucosyl-2-hydroxycinnamate => cis-2-Hydroxycinnamate. cis-beta-D-Glucosyl-2-hydroxycinnamate + H2O <=> cis-2-Hydroxycinnamate + D-Glucose (R04998, EC 3.2.1.21). Catalysed by beta-glucosidase: KIH87_13380; beta-glucosidase: KIH87_13370.
* 3-Dehydroshikimate => 3,5-Dehydroshikimate. 3-Dehydroshikimate + NADP+ <=> 3,5-Dehydroshikimate + NADPH + H+ (R12885, EC 1.1.1.25). Catalysed by shikimate dehydrogenase: aroE (KIH87_00125).
